L-methionine biosynthesis via de novo pathway in Methanobacterium formicicum DSM 3637

Class: Amino-acid biosynthesis. Proteins placed by automatic annotation (unreviewed entries).

Sub-pathway: L-homoserine from L-aspartate
Step 1 of 3: aspartate kinase (EC 2.7.2.4). Genes: A994_11522 (K2QA54)
  L-aspartate + ATP = 4-phospho-L-aspartate + ADP [RHEA:23776]
Step 2 of 3: aspartate-semialdehyde dehydrogenase (EC 1.2.1.11). Genes: asd (A994_11507, K2QX37)
  L-aspartate 4-semialdehyde + phosphate + NADP(+) = 4-phospho-L-aspartate + NADPH + H(+) [RHEA:24284]

Not placed at a step:
Other members. Genes: A994_10539 (K2R9N5), A994_00095 (K2RE61)
